Protoheme biosynthesis in alpha proteobacterium IMCC14465

Class: Porphyrin-containing compound metabolism. Proteins placed by automatic annotation (unreviewed entries).

Sub-pathway: protoheme from protoporphyrin-IX
Step 1 of 1: protoporphyrin ferrochelatase (EC 4.98.1.1); coproporphyrin ferrochelatase (EC 4.99.1.9). Genes: hemH (IMCC14465_14030, J9DX78)
  heme b + 2 H(+) = protoporphyrin IX + Fe(2+) [RHEA:22584]
  Fe-coproporphyrin III + 2 H(+) = coproporphyrin III + Fe(2+) [RHEA:49572]
